PHAs Metabolism in Sphingomonas laterariae LNB2
Subsystem of EMBL GEMs Sphingomonas laterariae LNB2, a genome-scale metabolic model of Sphingomonas laterariae LNB2. It holds 14 reactions and 1 gene.
The model file names no subsystems; reactions are grouped by the subsystem or pathway that their identifiers have in BiGG, VMH, KEGG or MetaCyc, so a group may be only a fragment of its pathway.

1. DPHAPC100
   CoA + C10:0-Medium-chain length Polyhydroxyalkanoate. -> (R)-Hydroxydecanoyl-CoA + Medium-chain length Polyhydroxyalkanoate growing.  (cytosol)

2. PHAPC100
   (R)-Hydroxydecanoyl-CoA + Medium-chain length Polyhydroxyalkanoate growing. -> CoA + C10:0-Medium-chain length Polyhydroxyalkanoate.  (cytosol)
   Genes: WP_089219370.1

3. PHAPC120
   (R)-3-Hydroxydodecanoyl-CoA + Medium-chain length Polyhydroxyalkanoate growing. -> CoA + C12:0-Medium-chain length Polyhydroxyalkanoate.  (cytosol)
   Genes: WP_089219370.1

4. DPHAPC120
   CoA + C12:0-Medium-chain length Polyhydroxyalkanoate. -> (R)-3-Hydroxydodecanoyl-CoA + Medium-chain length Polyhydroxyalkanoate growing.  (cytosol)

5. PHAPC121
   (R)-Hydroxydodecanoyl-5-en-CoA + Medium-chain length Polyhydroxyalkanoate growing. -> CoA + C12:1-Medium-chain length Polyhydroxyalkanoate.  (cytosol)
   Genes: WP_089219370.1

6. DPHAPC121
   CoA + C12:1-Medium-chain length Polyhydroxyalkanoate. -> (R)-Hydroxydodecanoyl-5-en-CoA + Medium-chain length Polyhydroxyalkanoate growing.  (cytosol)

7. PHAPC140
   (R)-3-hydroxytetradecanoyl-coa + Medium-chain length Polyhydroxyalkanoate growing. -> CoA + C14:0-Medium-chain length Polyhydroxyalkanoate.  (cytosol)
   Genes: WP_089219370.1

8. DPHAPC140
   CoA + C14:0-Medium-chain length Polyhydroxyalkanoate. -> (R)-3-hydroxytetradecanoyl-coa + Medium-chain length Polyhydroxyalkanoate growing.  (cytosol)

9. PHAPC141
   (R)-3-hydroxy-cis-myristol-7-eoyl-CoA + Medium-chain length Polyhydroxyalkanoate growing. -> CoA + C14:1-Medium-chain length Polyhydroxyalkanoate.  (cytosol)
   Genes: WP_089219370.1

10. DPHAPC141
   CoA + C14:1-Medium-chain length Polyhydroxyalkanoate. -> (R)-3-hydroxy-cis-myristol-7-eoyl-CoA + Medium-chain length Polyhydroxyalkanoate growing.  (cytosol)

11. PHAPC60
   (R)-Hydroxyhexanoyl-CoA + Medium-chain length Polyhydroxyalkanoate growing. -> CoA + C6:0-Medium-chain length Polyhydroxyalkanoate  (cytosol)
   Genes: WP_089219370.1

12. DPHAPC60
   CoA + C6:0-Medium-chain length Polyhydroxyalkanoate -> (R)-Hydroxyhexanoyl-CoA + Medium-chain length Polyhydroxyalkanoate growing.  (cytosol)

13. PHAPC80
   (R)-Hydroxyoctanoyl-CoA + Medium-chain length Polyhydroxyalkanoate growing. -> CoA + C8:0-Medium-chain length Polyhydroxyalkanoate.  (cytosol)
   Genes: WP_089219370.1

14. DPHAPC80
   CoA + C8:0-Medium-chain length Polyhydroxyalkanoate. -> (R)-Hydroxyoctanoyl-CoA + Medium-chain length Polyhydroxyalkanoate growing.  (cytosol)